A KEGG organism pathway
Organism: Dendrobates tinctorius (dyeing poison frog) (Eukaryotes > Animals > Amphibians > Anura)
Derived from the reference map by orthology, which does not show that the pathway is active here.

Reaction sequence 1
1. UDP-N-acetyl-alpha-D-glucosamine => N-Acetyl-D-mannosamine. UDP-N-acetyl-alpha-D-glucosamine + H2O <=> N-Acetyl-D-mannosamine + UDP (R00414, EC 3.2.1.183). Catalysed by bifunctional UDP-N-acetylglucosamine 2-epimerase / N-acetylmannosamine kinase: GNE (141052418).
2. N-Acetyl-D-mannosamine => N-Acetyl-D-mannosamine 6-phosphate. ATP + N-Acetyl-D-mannosamine <=> ADP + N-Acetyl-D-mannosamine 6-phosphate (R02705, EC 2.7.1.60). Catalysed by bifunctional UDP-N-acetylglucosamine 2-epimerase / N-acetylmannosamine kinase: GNE.
3. N-Acetyl-D-mannosamine 6-phosphate <=> N-Acetylneuraminate 9-phosphate. N-Acetylneuraminate 9-phosphate + Orthophosphate <=> N-Acetyl-D-mannosamine 6-phosphate + Phosphoenolpyruvate + H2O (R04435, EC 2.5.1.56, 2.5.1.57). Catalysed by sialic acid synthase: NANS (141052420).
4. N-Acetylneuraminate 9-phosphate => N-Acetylneuraminate. N-Acetylneuraminate 9-phosphate + H2O <=> N-Acetylneuraminate + Orthophosphate (R01805, EC 3.1.3.29). Catalysed by N-acylneuraminate-9-phosphatase: NANP (141063451).
5. N-Acetylneuraminate <=> CMP-N-acetylneuraminate. CTP + N-Acetylneuraminate <=> Diphosphate + CMP-N-acetylneuraminate (R01117, EC 2.7.7.43). Catalysed by N-acylneuraminate/3-deoxy-D-glycero-D-galacto-nononate cytidylyltransferase: CMAS (141074965), 141074967.
6. CMP-N-acetylneuraminate => CMP-N-glycoloylneuraminate. CMP-N-acetylneuraminate + 2 Ferrocytochrome b5 + Oxygen + 2 H+ <=> CMP-N-glycoloylneuraminate + 2 Ferricytochrome b5 + H2O (R01115, EC 1.14.18.2). Catalysed by CMP-N-acetylneuraminate monooxygenase: 141082037.

Reaction sequence 2
1. GDP-mannose => GDP-4-dehydro-6-deoxy-D-mannose. GDP-mannose <=> GDP-4-dehydro-6-deoxy-D-mannose + H2O (R00888, EC 4.2.1.47). Catalysed by GDPmannose 4,6-dehydratase: GMDS (141052843).
2. GDP-4-dehydro-6-deoxy-D-mannose => GDP-L-fucose. GDP-L-fucose + NADP+ <=> GDP-4-dehydro-6-deoxy-D-mannose + NADPH + H+ (R05692, EC 1.1.1.271). Catalysed by GDP-L-fucose synthase: GFUS (141091594).

Further reactions
* UDP-glucose => UDP-glucuronate. UDP-glucose + H2O + 2 NAD+ <=> UDP-glucuronate + 2 NADH + 2 H+ (R00286, EC 1.1.1.22). Catalysed by UDPglucose 6-dehydrogenase: UGDH (141073724).
* dTDP-glucose => dTDP-4-oxo-6-deoxy-D-glucose. dTDP-glucose <=> dTDP-4-oxo-6-deoxy-D-glucose + H2O (R06513, EC 4.2.1.46). Catalysed by dTDP-glucose 4,6-dehydratase: TGDS (141094571).
* D-Mannose 6-phosphate => 3-Deoxy-D-glycero-D-galacto-non-2-ulopyranosonate 9-phosphate. Phosphoenolpyruvate + D-Mannose 6-phosphate + H2O <=> 3-Deoxy-D-glycero-D-galacto-non-2-ulopyranosonate 9-phosphate + Orthophosphate (R11439, EC 2.5.1.132). Catalysed by sialic acid synthase: NANS.
* 3-Deoxy-D-glycero-D-galacto-non-2-ulopyranosonate => CMP-3-deoxy-D-glycero-D-galacto-non-2-ulopyranosonate. CTP + 3-Deoxy-D-glycero-D-galacto-non-2-ulopyranosonate <=> Diphosphate + CMP-3-deoxy-D-glycero-D-galacto-non-2-ulopyranosonate (R11441, EC 2.7.7.92). Catalysed by N-acylneuraminate/3-deoxy-D-glycero-D-galacto-nononate cytidylyltransferase: CMAS, 141074967.
* D-Mannose 1-phosphate <=> GDP-mannose. GTP + D-Mannose 1-phosphate <=> Diphosphate + GDP-mannose (R00885, EC 2.7.7.13). Catalysed by mannose-1-phosphate guanylyltransferase: GMPPA (141049235), GMPPB (141069385).
* Ferrocytochrome b5 + N-Acetylneuraminate => Ferricytochrome b5 + N-Glycoloyl-neuraminate. N-Acetylneuraminate + 2 Ferrocytochrome b5 + Oxygen + 2 H+ <=> N-Glycoloyl-neuraminate + 2 Ferricytochrome b5 + H2O (R01803, EC 1.14.18.2). Catalysed by CMP-N-acetylneuraminate monooxygenase: 141082037.
* N-Glycoloyl-neuraminate <=> CMP-N-glycoloylneuraminate. CTP + N-Glycoloyl-neuraminate <=> Diphosphate + CMP-N-glycoloylneuraminate (R04215, EC 2.7.7.43). Catalysed by N-acylneuraminate/3-deoxy-D-glycero-D-galacto-nononate cytidylyltransferase: CMAS, 141074967.
* Ferricytochrome b5 => Ferrocytochrome b5. NADH + 2 Ferricytochrome b5 <=> NAD+ + 2 Ferrocytochrome b5 + H+ (R00100, EC 1.6.2.2). Catalysed by cytochrome-b5 reductase: CYB5R1 (141047450), CYB5R3 (141048560), 141074098, CYB5R5 (141076278), CYB5R4 (141100896).
* N-Acetylneuraminate => N-Acetyl-D-mannosamine. N-Acetylneuraminate <=> N-Acetyl-D-mannosamine + Pyruvate (R01811, EC 4.1.3.3). Catalysed by N-acetylneuraminate lyase: NPL (141085774), 141091773.
* D-Glucose 1-phosphate <=> UDP-glucose. UTP + D-Glucose 1-phosphate <=> Diphosphate + UDP-glucose (R00289, EC 2.7.7.9). Catalysed by UTP--glucose-1-phosphate uridylyltransferase: 141057229.
* N-Acetyl-alpha-D-glucosamine 1-phosphate => UDP-N-acetyl-alpha-D-glucosamine. UTP + N-Acetyl-alpha-D-glucosamine 1-phosphate <=> Diphosphate + UDP-N-acetyl-alpha-D-glucosamine (R00416, EC 2.7.7.23). Catalysed by UDP-N-acetylglucosamine/UDP-N-acetylgalactosamine diphosphorylase: UAP1L1 (141059868), UAP1 (141085940).

The pathway described above: O-Antigen nucleotide sugar biosynthesis - Dendrobates tinctorius (dyeing poison frog)
KEGG pathway dtc00541
Class: Metabolism > Glycan biosynthesis and metabolism

Modules complete in this genome
* CMP-Neu5Ac/Neu5Gc biosynthesis, animals, UDP-GlcNAc => CMP-Neu5Ac => CMP-Neu5Gc (M00955)
* GDP-L-Fuc biosynthesis, GDP-Man => GDP-L-Fuc (M01016)
